Phospholipid biosynthesis in Halorarius litoreus BND22

Genome GCF_024362405.1 (Euryarchaeota); 4 of 8 orthologous groups present.

- CdsA, CDP-diglyceride synthetase (COG0575; EC 2.7.7.41): NL126_RS10480 (WP_255194820.1, 180 aa), NL126_RS19430 (WP_255196542.1, 179 aa)
- Cls, Phosphatidylserine/phosphatidylglycerophosphate/cardiolipin synthase (COG1502; EC 2.7.8.8): NL126_RS19765 (WP_255196603.1, 530 aa)
- Psd, Phosphatidylserine decarboxylase (COG0688; EC 4.1.1.65): NL126_RS18705 (WP_255196402.1, 193 aa)
- PgsA, Phosphatidylglycerophosphate synthase (COG0558; EC 2.7.8.5): NL126_RS17035 (WP_255196083.1, 203 aa)
Not found in this genome: PlsB (COG2937), PlsC (COG0204), PgpA (COG1267), PgpB (COG0671)
